Lipids in Legionella longbeachae NSW150
Subsystem of EMBL GEMs Legionella longbeachae NSW150, a genome-scale metabolic model of Legionella longbeachae NSW150. It holds 7 reactions and 5 genes.
The model file names no subsystems; reactions are grouped by the subsystem or pathway that their identifiers have in BiGG, VMH, KEGG or MetaCyc, so a group may be only a fragment of its pathway.

reaction | equation | compartment | EC | gene rule | PMID
Acetyl CoA C acyltransferase  decanoyl CoA | Acetyl-CoA + Decanoyl CoA ⇌ 3-Oxododecanoyl-CoA + Coenzyme A | cytosol | 2.3.1.16 | LLO_RS11830 | -
Acetyl CoA C acyltransferase  dodecanoyl CoA | Acetyl-CoA + Dodecanoyl CoA n C120CoA ⇌ 3-Oxotetradecanoyl-CoA + Coenzyme A | cytosol | - | LLO_RS11830 | -
Acyl CoA dehydrogenase  2 methylbutnoyl CoA | O2 + 2 2-Methylbutanoyl-CoA → 2 H2O + 2 Trans-2-Methylbut-2-enoyl-CoA | cytosol | 1.3.99.2 | - | -
Acyl CoA dehydrogenase  decanoyl CoA | Nicotinamide adenine dinucleotide + Decanoyl CoA ⇌ Trans-Dec-2-enoyl-CoA + H+ + Nicotinamide adenine dinucleotide - reduced | cytosol | 1.1.1, 1.3.99.3 | LLO_RS04575 | -
Acyl CoA dehydrogenase  dodecanoyl CoA | Nicotinamide adenine dinucleotide + Dodecanoyl CoA n C120CoA ⇌ H+ + Nicotinamide adenine dinucleotide - reduced + Trans Dodec 2 enoyl CoA | cytosol | - | LLO_RS04575 | -
3 hydroxyacyl CoA dehydrogenase | Nicotinamide adenine dinucleotide + 3-Hydroxy-2-methylpropanoate → H+ + Nicotinamide adenine dinucleotide - reduced + S Methylmalonate semialdehyde | cytosol | - | LLO_RS11835 | -
B-ketoacyl synthetase (n-C14:0) | Acetyl-CoA + 17 H+ + 6 Malonyl-CoA + 12 Nicotinamide adenine dinucleotide phosphate - reduced → 6 CO2 + 7 Coenzyme A + 5 H2O + 12 Nicotinamide adenine dinucleotide phosphate + Tetradecanoate (n-C14:0) | cytosol | 2.3.1.41 | LLO_RS13220 and LLO_RS02710 | -

Genes: LLO_RS11830, LLO_RS04575, LLO_RS11835, LLO_RS13220, LLO_RS02710